One subsystem of Gut microbiome atlas model msp_1106, a genome-scale metabolic model of unclassified Prevotella (metagenomic species pangenome msp_1106): 14 reactions.
The model file names no subsystems; reactions are grouped by the subsystem or pathway that their identifiers have in BiGG, VMH, KEGG or MetaCyc, so a group may be only a fragment of its pathway.

1. UDPglucose 4-epimerase, EC 5.1.3.2
   UDP-glucose <=> UDP-galactose  (cytosol)

2. UDP-D-galactopyranose furanomutase, EC 5.4.99.9
   UDP-galactose <=> UDP-D-galacto-1,4-furanose  (cytosol)

3. D-Tagatose 1,6-bisphosphate triosephosphate lyase, EC 4.1.2.40
   D-Tagatose 1,6-biphosphate <=> Glycerone-phosphate + Glyceraldehyde3-phosphate  (cytosol)

4. Galactosylglycerol galactohydrolase, EC 3.2.1.22
   H2O + Galactosylglycerol => Glycerol + Galactose  (cytosol)

5. ATP:D-galactose 1-phosphotransferase, EC 2.7.1.6
   ATP + Galactose => ADP + D-Galactose 1-phosphate  (cytosol)

6. 1-alpha-D-Galactosyl-myo-inositol galactohydrolase, EC 3.2.1.22
   H2O + Galactinol => Galactose + L-Inositol  (cytosol)

7. Epimelibiose galactohydrolase, EC 3.2.1.22
   H2O + Epimelibiose => Galactose + D-Mannose  (cytosol)

8. Melibiitol galactohydrolase, EC 3.2.1.22
   H2O + Melibiitol => Galactose + Sorbitol  (cytosol)

9. a-galactosidase (stachyose), EC 3.2.1.22
   H2O + Stachyose => Galactose + Melitose  (cytosol)

10. Raffinose galactohydrolase, EC 3.2.1.22
   H2O + Melitose => Sucrose + Galactose  (cytosol)

11. alpha-D-Glucoside glucohydrolase, EC 3.2.1.20, 3.2.1.26, 3.2.1.48
   H2O + Sucrose => D-Glucose + D-Fructose  (cytosol)

12. rxn03838, EC 3.2.1.22
   H2O + Manninotriose => Galactose + Melibiose  (cytosol)

13. alpha-D-Glucoside glucohydrolase, EC 3.2.1.20, 3.2.1.22
   H2O + Melibiose => D-Glucose + Galactose  (cytosol)

14. Protein-N(pai)-phosphohistidine:sugar N(pai)-phosphotransferase, EC 2.7.1.69
   H+ + Dulcose + Protein N-pros-phosphohistidine => Galactitol 1-phosphate + Protein histidine  (cytosol)

Subsystem: Galactose metabolism